Organism: Photobacterium swingsii. Proteins placed by automatic annotation (unreviewed entries).

Member: aldose 1-epimerase (EC 5.1.3.3). Genes: galM (C9I94_03030, A0A2T3PDI2)
  alpha-D-glucose = beta-D-glucose [RHEA:10264]

Pathway: hexose metabolism (carbohydrate metabolism) in Photobacterium swingsii.
